Monobactam biosynthesis - Nitrospirillum viridazoti
KEGG pathway nao00261
Organism: Nitrospirillum viridazoti (Prokaryotes > Bacteria > Alphaproteobacteria > Nitrospirillum)
The steps and any description are KEGG's general ones. This genome's genes are matched to them by orthology.
Class: Metabolism > Biosynthesis of other secondary metabolites

Monobactams are beta-lactam antibiotics containing a monocyclic beta-lactam nucleus, which is structurally different from penicillin and cephalosporin core structures with another fused ring. This diagram shows biosynthesis of nocardicin A, a naturally occurring monobactam, via the pentapeptide formed by condensation of L-4-hydroxyphenylglycine (L-pHPG), L-arginine and L-serine. Other naturally occurring monobactams are also shown but the biosynthetic pathway is not yet fully characterized. Sulfazecin and other 3-aminomonobactamic acid derivatives are derived from serine or threonine, and tabtoxinine-beta-lactam is a phytotoxin. Aztreonam, a synthetic monobactam originally isolated as SQ 26,180 from Chromobacterium violaceum, is the first clinically used monobactam.

Reactions:
- L-4-Hydroxyphenylglycine + L-Arginine + L-Serine => Nocardicin G. 5 ATP + 3 L-4-Hydroxyphenylglycine + L-Arginine + L-Serine + H2O <=> 5 AMP + 5 Diphosphate + Nocardicin G + L-4-Hydroxyphenylglycyl-L-arginine (R10880). Catalysed by MbtH protein: Y958_26315.
- L-Aspartate => 4-Phospho-L-aspartate. ATP + L-Aspartate <=> ADP + 4-Phospho-L-aspartate (R00480, EC 2.7.2.4). Catalysed by aspartate kinase: Y958_01580.
- Sulfate => Adenylyl sulfate. ATP + Sulfate <=> Diphosphate + Adenylyl sulfate (R00529, EC 2.7.7.4). Catalysed by bifunctional enzyme CysN/CysC: Y958_17670; sulfate adenylyltransferase subunit 2: Y958_17675.
- Pyruvate + L-Aspartate 4-semialdehyde => (2S,4S)-4-Hydroxy-2,3,4,5-tetrahydrodipicolinate. L-Aspartate 4-semialdehyde + Pyruvate <=> (2S,4S)-4-Hydroxy-2,3,4,5-tetrahydrodipicolinate + H2O (R10147, EC 4.3.3.7). Catalysed by 4-hydroxy-tetrahydrodipicolinate synthase: Y958_06955, Y958_15095, Y958_29885.
- (2S,4S)-4-Hydroxy-2,3,4,5-tetrahydrodipicolinate => 2,3,4,5-Tetrahydrodipicolinate. 2,3,4,5-Tetrahydrodipicolinate + NAD+ + H2O <=> (2S,4S)-4-Hydroxy-2,3,4,5-tetrahydrodipicolinate + NADH + H+ (R04198, EC 1.17.1.8). Catalysed by 4-hydroxy-tetrahydrodipicolinate reductase: Y958_00465.
- (2S,4S)-4-Hydroxy-2,3,4,5-tetrahydrodipicolinate => 2,3,4,5-Tetrahydrodipicolinate. 2,3,4,5-Tetrahydrodipicolinate + NADP+ + H2O <=> (2S,4S)-4-Hydroxy-2,3,4,5-tetrahydrodipicolinate + NADPH + H+ (R04199, EC 1.17.1.8). Catalysed by 4-hydroxy-tetrahydrodipicolinate reductase: Y958_00465.

Other genes on the map:
- Y958_01175: aspartate-semialdehyde dehydrogenase [K00133; EC 1.2.1.11]
- Y958_10870: aspartate-semialdehyde dehydrogenase [K00133; EC 1.2.1.11]

Compounds on the reference map, across all species:
S-Adenosyl-L-methionine; Pyruvate; L-Aspartate; Sulfate; L-Arginine; L-Serine; L-Tyrosine; L-Threonine; Adenylyl sulfate; L-Aspartate 4-semialdehyde; Isonocardicin A; 3-(4-Hydroxyphenyl)pyruvate; Nocardicin E; Nocardicin A; 4-Phospho-L-aspartate; (S)-4-Hydroxymandelate; 4-Hydroxyphenylglyoxylate; 2,3,4,5-Tetrahydrodipicolinate; N-Acetyl-L-2-amino-6-oxopimelate; L-4-Hydroxyphenylglycine; SQ 26180; Nocardicin C; Isonocardicin C; Nocardicin G; (2S,4S)-4-Hydroxy-2,3,4,5-tetrahydrodipicolinate; C20911; C20912; C20913; C20914; C20915; C20916; Tabtoxin; Tabtoxinine-beta-lactam; Isotabtoxin; Tabtoxinine-delta-lactam; N1-Acetyl-tabtoxinine-beta-lactam; Sulfazecin; MM 42842; 3alpha-Hydroxy-3-aminoacylmonobactamic acid

Related pathways:
- Alanine, aspartate and glutamate metabolism; Glycine, serine and threonine metabolism; Lysine biosynthesis; Phenylalanine, tyrosine and tryptophan biosynthesis
